A KEGG organism pathway
Organism: Roseivivax marinus (Prokaryotes > Bacteria > Alphaproteobacteria > Roseivivax)
Genes are placed on KEGG's reference pathway by orthology. The organism may not use every step.

## Reaction sequence 1 (genes listed for only part of it)
1) L-Tyrosine <=> 3-(4-Hydroxyphenyl)pyruvate. L-Tyrosine + 2-Oxoglutarate <=> 3-(4-Hydroxyphenyl)pyruvate + L-Glutamate (R00734, EC 2.6.1.1, 2.6.1.57, 2.6.1.9). Catalysed by aspartate aminotransferase: LVO79_12680; histidinol-phosphate aminotransferase: LVO79_10395, hisC (LVO79_17480); aromatic-amino-acid transaminase: LVO79_00650.
2) 3-(4-Hydroxyphenyl)pyruvate => Homogentisate. Reaction R02521. No gene is listed for this step.
3) Homogentisate => 4-Maleylacetoacetate. Homogentisate + Oxygen <=> 4-Maleylacetoacetate (R02519, EC 1.13.11.5). Catalysed by homogentisate 1,2-dioxygenase: hmgA (LVO79_11425).
4) 4-Maleylacetoacetate => 4-Fumarylacetoacetate. Reaction R03181. No gene is listed for this step.
5) 4-Fumarylacetoacetate => Acetoacetate + Fumarate. Acetoacetate + Fumarate <=> 4-Fumarylacetoacetate + H2O (R01364, EC 3.7.1.2). Catalysed by fumarylacetoacetase: fahA (LVO79_11420).

## Further reactions
* 3-Fumarylpyruvate => Pyruvate + Fumarate. 3-Fumarylpyruvate + H2O <=> Fumarate + Pyruvate (R01085, EC 3.7.1.20). Catalysed by fumarylpyruvate hydrolase: LVO79_08695.
* Succinate semialdehyde => Succinate. Succinate semialdehyde + NAD+ + H2O <=> Succinate + NADH + H+ (R00713, EC 1.2.1.16). Catalysed by succinate-semialdehyde dehydrogenase / glutarate-semialdehyde dehydrogenase: LVO79_16330, LVO79_17855.
* Succinate semialdehyde => Succinate. Succinate semialdehyde + NADP+ + H2O <=> Succinate + NADPH + H+ (R00714, EC 1.2.1.16, 1.2.1.79). Catalysed by succinate-semialdehyde dehydrogenase / glutarate-semialdehyde dehydrogenase: LVO79_16330, LVO79_17855.
* 3,4-Dihydroxyphenylethyleneglycol <=> 3,4-Dihydroxymandelaldehyde. 3,4-Dihydroxyphenylethyleneglycol + NAD+ <=> 3,4-Dihydroxymandelaldehyde + NADH + H+ (R04880, EC 1.1.1.1). Catalysed by S-(hydroxymethyl)glutathione dehydrogenase / alcohol dehydrogenase: LVO79_15725, LVO79_17290.

This pathway is Tyrosine metabolism - Roseivivax marinus.
KEGG pathway rmh00350
Class: Metabolism > Amino acid metabolism
